A KEGG organism pathway
Organism: Lacibacter sediminis (Prokaryotes > Bacteria > Bacteroidota > Lacibacter)
Projected from a reference pathway through KEGG orthologs, so not all of it need apply to this organism.

Reactions:
- 4-Methylcatechol => 2-Hydroxy-5-methyl-cis,cis-muconic semialdehyde. 4-Methylcatechol + Oxygen <=> 2-Hydroxy-5-methyl-cis,cis-muconic semialdehyde (R05295, EC 1.13.11.2). Catalysed by catechol 2,3-dioxygenase: H4075_09775.
- 2,3-Dihydroxytoluene => 2-Hydroxy-6-keto-2,4-heptadienoate. 2,3-Dihydroxytoluene + Oxygen <=> 2-Hydroxy-6-keto-2,4-heptadienoate (R04089, EC 1.13.11.2). Catalysed by catechol 2,3-dioxygenase: H4075_09775.

This pathway is Xylene degradation - Lacibacter sediminis.
KEGG pathway lacs00622
Class: Metabolism > Xenobiotics biodegradation and metabolism
